Protein translocation > nucleus > nucleocytoplasmic transport > cargo receptor activities > export karyopherin (XPO2)
Carpinus fangiana, MapMan bin assignment (PLAZA 5.0)

Identifier: 23.5.1.2.10
Parent bin: Protein translocation > nucleus > nucleocytoplasmic transport > cargo receptor activities

Genes assigned to this bin (2):
- Cfa003788
- Cfa023442
